Pathway: Amino sugar and nucleotide sugar metabolism - Corynebacterium heidelbergense
KEGG pathway chei00520
Organism: Corynebacterium heidelbergense (Prokaryotes > Bacteria > Actinomycetota > Corynebacterium)
Projected from a reference pathway through KEGG orthologs, so not all of it need apply to this organism.
Class: Metabolism > Glycan biosynthesis and metabolism

UDP-MurNAc biosynthesis, Fru-6P => UDP-MurNAc (module M00995, complete in this genome)
Step 1: D-Fructose 6-phosphate => D-Glucosamine 6-phosphate. L-Glutamine + D-Fructose 6-phosphate <=> L-Glutamate + D-Glucosamine 6-phosphate (R00768, EC 2.6.1.16). Catalysed by glutamine---fructose-6-phosphate transaminase (isomerizing): glmS (CHEID_08770).
Step 2: D-Glucosamine 6-phosphate <=> alpha-D-Glucosamine 1-phosphate. alpha-D-Glucosamine 1-phosphate <=> D-Glucosamine 6-phosphate (R02060, EC 5.4.2.10). Catalysed by phosphoglucosamine mutase: glmM (CHEID_08795).
Step 3: alpha-D-Glucosamine 1-phosphate => N-Acetyl-alpha-D-glucosamine 1-phosphate. Acetyl-CoA + alpha-D-Glucosamine 1-phosphate <=> CoA + N-Acetyl-alpha-D-glucosamine 1-phosphate (R05332, EC 2.3.1.157). Catalysed by bifunctional UDP-N-acetylglucosamine pyrophosphorylase / glucosamine-1-phosphate N-acetyltransferase: glmU (CHEID_07790).
Step 4: N-Acetyl-alpha-D-glucosamine 1-phosphate => UDP-N-acetyl-alpha-D-glucosamine. UTP + N-Acetyl-alpha-D-glucosamine 1-phosphate <=> Diphosphate + UDP-N-acetyl-alpha-D-glucosamine (R00416, EC 2.7.7.23). Catalysed by bifunctional UDP-N-acetylglucosamine pyrophosphorylase / glucosamine-1-phosphate N-acetyltransferase: glmU.
Step 5: UDP-N-acetyl-alpha-D-glucosamine => UDP-N-acetyl-3-(1-carboxyvinyl)-D-glucosamine. Phosphoenolpyruvate + UDP-N-acetyl-alpha-D-glucosamine <=> UDP-N-acetyl-3-(1-carboxyvinyl)-D-glucosamine + Orthophosphate (R00660, EC 2.5.1.7). Catalysed by UDP-N-acetylglucosamine 1-carboxyvinyltransferase: murA (CHEID_02020).
Step 6: UDP-N-acetyl-3-(1-carboxyvinyl)-D-glucosamine => UDP-N-acetylmuramate. UDP-N-acetylmuramate + NAD+ <=> UDP-N-acetyl-3-(1-carboxyvinyl)-D-glucosamine + NADH + H+ (R03191, EC 1.3.1.98). Catalysed by UDP-N-acetylmuramate dehydrogenase: murB (CHEID_09445). Alternatively: UDP-N-acetylmuramate + NADP+ <=> UDP-N-acetyl-3-(1-carboxyvinyl)-D-glucosamine + NADPH + H+ (R03192, EC 1.3.1.98). Catalysed by UDP-N-acetylmuramate dehydrogenase: murB.

UDP-Glc biosynthesis, Glc => UDP-Glc (module M00549, complete in this genome)
Step 1: alpha-D-Glucose => alpha-D-Glucose 6-phosphate. ATP + alpha-D-Glucose <=> ADP + alpha-D-Glucose 6-phosphate (R01786, EC 2.7.1.2). Catalysed by glucokinase: glkA (CHEID_03975). Alternatively: Polyphosphate + alpha-D-Glucose <=> Polyphosphate + alpha-D-Glucose 6-phosphate (R02189, EC 2.7.1.63). Catalysed by polyphosphate glucokinase: ppgK (CHEID_05650).
Step 2: alpha-D-Glucose 6-phosphate <=> D-Glucose 1-phosphate. D-Glucose 1-phosphate <=> alpha-D-Glucose 6-phosphate (R00959, EC 5.4.2.2). Catalysed by phosphoglucomutase: pgm (CHEID_02675).
Step 3: D-Glucose 1-phosphate <=> UDP-glucose. UTP + D-Glucose 1-phosphate <=> Diphosphate + UDP-glucose (R00289, EC 2.7.7.9). Catalysed by UTP--glucose-1-phosphate uridylyltransferase: gtaB (CHEID_07985).

GDP-Man biosynthesis, Fru-6P => GDP-Man (module M01000, complete in this genome)
Step 1: D-Fructose 6-phosphate <=> D-Mannose 6-phosphate. D-Mannose 6-phosphate <=> D-Fructose 6-phosphate (R00772, EC 5.3.1.8). Catalysed by mannose-6-phosphate isomerase: manA (CHEID_08325).
Step 2: D-Mannose 6-phosphate <=> D-Mannose 1-phosphate (R01818, EC 5.4.2.8). Catalysed by phosphomannomutase: CHEID_01300, algC (CHEID_08330), CHEID_08520.
Step 3: D-Mannose 1-phosphate <=> GDP-mannose. GTP + D-Mannose 1-phosphate <=> Diphosphate + GDP-mannose (R00885, EC 2.7.7.13). Catalysed by mannose-1-phosphate guanylyltransferase: hddC (CHEID_08350).

UDP-Gal biosynthesis, Gal => UDP-Gal (module M00554, complete in this genome)
Step 1: alpha-D-Galactose => alpha-D-Galactose 1-phosphate. ATP + alpha-D-Galactose <=> ADP + alpha-D-Galactose 1-phosphate (R01092, EC 2.7.1.6). Catalysed by galactokinase: galK (CHEID_09980).
Step 2: alpha-D-Galactose 1-phosphate <=> UDP-alpha-D-galactose. UDP-glucose + alpha-D-Galactose 1-phosphate <=> D-Glucose 1-phosphate + UDP-alpha-D-galactose (R00955, EC 2.7.7.12). Catalysed by UDPglucose--hexose-1-phosphate uridylyltransferase: galT (CHEID_09975).

UDP-Galf biosynthesis, UDP-Glc => UDP-Galf (module M01004, complete in this genome)
Step 1: UDP-glucose <=> UDP-alpha-D-galactose (R00291, EC 5.1.3.2). Catalysed by UDP-glucose 4-epimerase: galE (CHEID_05700).
Step 2: UDP-alpha-D-galactose <=> UDP-alpha-D-galactofuranose (R00505, EC 5.4.99.9). Catalysed by UDP-galactopyranose mutase: glf (CHEID_00650).

Further reactions
- UDP-glucose => UDP-glucuronate. UDP-glucose + H2O + 2 NAD+ <=> UDP-glucuronate + 2 NADH + 2 H+ (R00286, EC 1.1.1.22). Catalysed by UDPglucose 6-dehydrogenase: ywqF (CHEID_00955).
- alpha-D-Glucose 6-phosphate <=> beta-D-Fructose 6-phosphate (R02740, EC 5.3.1.9). Catalysed by glucose-6-phosphate isomerase: pgi (CHEID_02595).
- alpha-D-Glucose 6-phosphate <=> D-Fructose 6-phosphate (R13199, EC 5.3.1.9). Catalysed by glucose-6-phosphate isomerase: pgi.
- D-Glucose 1-phosphate <=> ADP-glucose. ATP + D-Glucose 1-phosphate <=> Diphosphate + ADP-glucose (R00948, EC 2.7.7.27). Catalysed by glucose-1-phosphate adenylyltransferase: glgC (CHEID_07035).
- D-Glucose 1-phosphate => dTDP-glucose. dTTP + D-Glucose 1-phosphate <=> Diphosphate + dTDP-glucose (R02328, EC 2.7.7.24). Catalysed by glucose-1-phosphate thymidylyltransferase: rmlA (CHEID_09260).
- UDP-L-arabinose <=> UDP-L-arabinofuranose (R09009, EC 5.4.99.9). Catalysed by UDP-galactopyranose mutase: glf.

Modules complete in this genome
- UDP-Glc biosynthesis, Glc => UDP-Glc (M00549)
- UDP-Gal biosynthesis, Gal => UDP-Gal (M00554)
- UDP-GlcNAc biosynthesis, prokaryotes, Fru-6P => UDP-GlcNAc (M00909)
- UDP-MurNAc biosynthesis, Fru-6P => UDP-MurNAc (M00995)
- UDP-Galf biosynthesis, UDP-Glc => UDP-Galf (M01004)
- GDP-Man biosynthesis, Fru-6P => GDP-Man (M01000)
